One subsystem of phaeogem Laminaria digitata MALE, a genome-scale metabolic model of Laminaria digitata: 3 reactions and 43 genes.

- α-D-glucose 6-phosphate <-> β-D-fructofuranose 6-phosphate in the cytosol. beta-D-Glucose 6-phosphate ketol-isomerase, encoded by (L_digitata_M_contig21665_1_1 and L_digitata_M_contig16359_1_1) or (L_digitata_M_contig37106_1_1 and L_digitata_M_contig74295_1_1 and L_digitata_M_contig19639_1_1) or (L_digitata_M_contig73969_1_1 and L_digitata_M_contig64905_1_1 and L_digitata_M_contig40960_1_1 and L_digitata_M_contig72709_1_1 and L_digitata_M_contig76389_1_1 and L_digitata_M_contig15999_4_1 and L_digitata_M_contig60214_1_1) or (L_digitata_M_contig37106_1_1 and L_digitata_M_contig3109_4_2 and L_digitata_M_contig74295_1_1 and L_digitata_M_contig19639_1_1) or (L_digitata_M_contig72709_1_1) or (L_digitata_M_contig40960_1_1 and L_digitata_M_contig15999_4_1) or (L_digitata_M_contig16359_1_1) or (L_digitata_M_contig40960_1_1) or (L_digitata_M_contig64905_1_1) or (L_digitata_M_contig15999_4_1) or (L_digitata_M_contig3109_4_2) or (L_digitata_M_contig21665_1_1) or (L_digitata_M_contig73969_1_1) or (L_digitata_M_contig19639_1_1) or (L_digitata_M_contig136575_1_1) or (L_digitata_M_contig116015_2_1) or (L_digitata_M_contig73969_1_1 and L_digitata_M_contig76389_1_1).
- β-D-fructofuranose 6-phosphate + L-glutamine <-> D-glucosamine 6-phosphate + L-glutamate in the cytosol. D-fructose-6-phosphate amidotransferase, encoded by (L_digitata_M_contig25549_1_1) or (L_digitata_M_contig150765_1_1 and L_digitata_M_contig51112_1_1 and L_digitata_M_contig119487_2_1 and L_digitata_M_contig63291_1_1 and L_digitata_M_contig16856_1_1 and L_digitata_M_contig141426_1_1 and L_digitata_M_contig133064_1_1 and L_digitata_M_contig87403_1_1 and L_digitata_M_contig139570_1_1 and L_digitata_M_contig73198_1_1 and L_digitata_M_contig57170_1_1 and L_digitata_M_contig41731_1_1 and L_digitata_M_contig107342_1_1 and L_digitata_M_contig122048_1_1) or (L_digitata_M_contig41731_1_1) or (L_digitata_M_contig155055_1_1 and L_digitata_M_contig34502_1_1) or (L_digitata_M_contig133064_1_1) or (L_digitata_M_contig34502_1_1) or (L_digitata_M_contig155055_1_1) or (L_digitata_M_contig150765_1_1 and L_digitata_M_contig51112_1_1 and L_digitata_M_contig119487_2_1 and L_digitata_M_contig63291_1_1 and L_digitata_M_contig141426_1_1 and L_digitata_M_contig16856_1_1 and L_digitata_M_contig133064_1_1 and L_digitata_M_contig87403_1_1 and L_digitata_M_contig139570_1_1 and L_digitata_M_contig73198_1_1 and L_digitata_M_contig25549_1_1 and L_digitata_M_contig155055_1_1 and L_digitata_M_contig57170_1_1 and L_digitata_M_contig41731_1_1 and L_digitata_M_contig34502_1_1 and L_digitata_M_contig107342_1_1 and L_digitata_M_contig122048_1_1) or (L_digitata_M_contig85958_2_1) or (L_digitata_M_contig87403_1_1) or (L_digitata_M_contig25549_1_1 and L_digitata_M_contig155055_1_1 and L_digitata_M_contig34502_1_1) or (L_digitata_M_contig16856_1_1) or (L_digitata_M_contig73198_1_1 and L_digitata_M_contig122048_1_1) or (L_digitata_M_contig105548_1_1).
- UTP + N-acetyl-α-D-galactosamine 1-phosphate + H+ -> diphosphate + UDP-N-acetyl-α-D-galactosamine in the cytosol. RXN-13760, encoded by (L_digitata_M_contig8163_1_1 and L_digitata_M_contig18494_1_1 and L_digitata_M_contig53124_2_1) or (L_digitata_M_contig19703_1_1 and L_digitata_M_contig42352_1_1 and L_digitata_M_contig9077_1_1 and L_digitata_M_contig42155_1_1 and L_digitata_M_contig9077_2_1) or (L_digitata_M_contig42155_1_1) or (L_digitata_M_contig18494_1_1) or (L_digitata_M_contig9077_1_1) or (L_digitata_M_contig56432_1_1).

Genes: L_digitata_M_contig25549_1_1, L_digitata_M_contig150765_1_1, L_digitata_M_contig51112_1_1, L_digitata_M_contig119487_2_1, L_digitata_M_contig63291_1_1, L_digitata_M_contig16856_1_1, L_digitata_M_contig141426_1_1, L_digitata_M_contig133064_1_1, L_digitata_M_contig87403_1_1, L_digitata_M_contig139570_1_1, L_digitata_M_contig73198_1_1, L_digitata_M_contig57170_1_1, L_digitata_M_contig41731_1_1, L_digitata_M_contig107342_1_1, L_digitata_M_contig122048_1_1, L_digitata_M_contig155055_1_1, L_digitata_M_contig34502_1_1, L_digitata_M_contig85958_2_1, L_digitata_M_contig105548_1_1, L_digitata_M_contig21665_1_1, L_digitata_M_contig16359_1_1, L_digitata_M_contig37106_1_1, L_digitata_M_contig74295_1_1, L_digitata_M_contig19639_1_1, L_digitata_M_contig73969_1_1, L_digitata_M_contig64905_1_1, L_digitata_M_contig40960_1_1, L_digitata_M_contig72709_1_1, L_digitata_M_contig76389_1_1, L_digitata_M_contig15999_4_1, L_digitata_M_contig60214_1_1, L_digitata_M_contig3109_4_2, L_digitata_M_contig136575_1_1, L_digitata_M_contig116015_2_1, L_digitata_M_contig8163_1_1, L_digitata_M_contig18494_1_1, L_digitata_M_contig53124_2_1, L_digitata_M_contig19703_1_1, L_digitata_M_contig42352_1_1, L_digitata_M_contig9077_1_1, L_digitata_M_contig42155_1_1, L_digitata_M_contig9077_2_1, L_digitata_M_contig56432_1_1

Subsystem: UDP-N-acetyl-D-galactosamine biosynthesis III